AGORA2 Actinobacillus pleuropneumoniae serovar 9 str CVJ13261: Purine synthesis
Organism: Actinobacillus pleuropneumoniae serovar 9 str CVJ13261
12 reactions and 13 genes.

1. adenylsuccinate lyase (ADSL1r), EC 4.3.2.2
   N6-(1,2-Dicarboxyethyl)-AMP <-> AMP + Fumarate  (cytosol)
   Genes: (APPSER9_RS04320 or purB) or (purB or APPSER9_RS04320)
   Rhea 16856; KEGG R01083; MetaNetX MNXR95493

2. adenylosuccinate lyase (ADSL2r), EC 4.3.2.2
   (S)-2-[5-Amino-1-(5-phospho-D-ribosyl)imidazole-4-carboxamido]succinate <-> 5-Amino-1-(5-Phospho-D-ribosyl)imidazole-4-carboxamide + Fumarate  (cytosol)
   Genes: (purB or APPSER9_RS04320) or (APPSER9_RS04320 or purB)
   MetaNetX MNXR95494

3. Phosphoribosylaminoimidazolecarboxamide Formyltransferase (AICART), EC 2.1.2.3
   10-Formyltetrahydrofolate + 5-Amino-1-(5-Phospho-D-ribosyl)imidazole-4-carboxamide <-> 5-Formamido-1-(5-phospho-D-ribosyl)imidazole-4-carboxamide + 5,6,7,8-Tetrahydrofolate  (cytosol)
   Genes: 754258.3.1070_12.peg
   Rhea 22195; KEGG R04560; MetaNetX MNXR95639

4. IMP Cyclohydrolase (IMPC), EC 2.1.2.3, 3.5.4.10
   Water + IMP <-> 5-Formamido-1-(5-phospho-D-ribosyl)imidazole-4-carboxamide  (cytosol)
   Genes: 754258.3.1070_12.peg
   Rhea 18448; KEGG R01127; MetaNetX MNXR100783

5. Glutamine Phosphoribosyldiphosphate Amidotransferase (GLUPRT), EC 2.4.2.14
   L-glutamine + Water + 5-Phospho-alpha-D-ribose 1-diphosphate -> L-glutamate + Diphosphate + 5-Phospho-beta-D-ribosylamine  (cytosol)
   Genes: 754258.3.460.peg
   Rhea 14908; KEGG R01072; MetaNetX MNXR100287

6. phosphoribosylglycinamide synthetase (PRAGS), EC 6.3.4.13
   ATP + Glycine + 5-Phospho-beta-D-ribosylamine -> ADP + N1-(5-Phospho-D-ribosyl)glycinamide + proton + hydrogenphosphate  (cytosol)
   Genes: 754258.3.1301.peg
   MetaNetX MNXR69784

7. phosphoribosylglycinamide formyltransferase, irreversible (GARFTi), EC 2.1.2.2
   10-Formyltetrahydrofolate + N1-(5-Phospho-D-ribosyl)glycinamide -> N2-Formyl-N1-(5-phospho-D-ribosyl)glycinamide + proton + 5,6,7,8-Tetrahydrofolate  (cytosol)
   Genes: 754258.3.1232_4.peg
   MetaNetX MNXR2551

8. Phosphoribosylformylglycinamidine Synthase (PRFGS), EC 6.3.5.3
   ATP + N2-Formyl-N1-(5-phospho-D-ribosyl)glycinamide + L-glutamine + Water -> ADP + 2-(Formamido)-N1-(5-phospho-D-ribosyl)acetamidine + L-glutamate + proton + hydrogenphosphate  (cytosol)
   Genes: 754258.3.1812_5_6.peg or 754258.3.1812_5_6.peg
   MetaNetX MNXR103165

9. phosphoribosylaminoimidazole synthase (PRAIS), EC 6.3.3.1
   ATP + 2-(Formamido)-N1-(5-phospho-D-ribosyl)acetamidine -> ADP + 5-amino-1-(5-phospho-D-ribosyl)imidazole + 2 proton + hydrogenphosphate  (cytosol)
   Genes: 754258.3.1221_8.peg
   MetaNetX MNXR103157

10. Phosphoribosylaminoimidazole carboxylase (AIRC4), EC 4.1.1.21
   5-amino-1-(5-phospho-D-ribosyl)imidazole + ATP + Bicarbonate -> 5-amino-1-(5-phospho-D-ribosyl)imidazole-4-carboxylate + ADP + proton + hydrogenphosphate  (cytosol)
   Genes: 754258.3.715_22.peg or 754258.3.717_9.peg
   MetaNetX MNXR79878

11. phosphoribosylaminoimidazolesuccinocarboxamide synthase (PRASCSi), EC 6.3.2.6
   5-amino-1-(5-phospho-D-ribosyl)imidazole-4-carboxylate + L-aspartate + ATP -> (S)-2-[5-Amino-1-(5-phospho-D-ribosyl)imidazole-4-carboxamido]succinate + ADP + proton + hydrogenphosphate  (cytosol)
   Genes: 754258.3.2151_10.peg
   MetaNetX MNXR103158

12. GAR transformylase-T (GART), EC 2.1.2.-
   ATP + Formate + N1-(5-Phospho-D-ribosyl)glycinamide -> ADP + N2-Formyl-N1-(5-phospho-D-ribosyl)glycinamide + proton + hydrogenphosphate  (cytosol)
   Genes: APPSER9_RS05980 or WP_005610416.1
   MetaNetX MNXR2552